RNA biosynthesis > transcriptional regulation > AP2/ERF  transcription factor superfamily > transcription factor (DREB)
Eucalyptus grandis, MapMan bin assignment (PLAZA 5.0)

Identifier: 15.5.7.2
Parent bin: RNA biosynthesis > transcriptional regulation > AP2/ERF  transcription factor superfamily

Genes assigned to this bin (50):
- Eucgr.A02821
- Eucgr.C00590
- Eucgr.E01593
- Eucgr.K02952
- Eucgr.L03532
- LOC104414332 (ethylene-responsive transcription factor ERF062)
- LOC104415512 (ethylene-responsive transcription factor ERF027)
- LOC104418258 (ethylene-responsive transcription factor ERF060)
- LOC104424887 (ethylene-responsive transcription factor ERF054)
- LOC104425664 (ethylene-responsive transcription factor ERF024)
- LOC104426958 (ethylene-responsive transcription factor ERF027)
- LOC104436246 (dehydration-responsive element-binding protein 3)
- LOC104437780 (dehydration-responsive element-binding protein 3)
- LOC104438366 (ethylene-responsive transcription factor ERF024)
- LOC104438997 (ethylene-responsive transcription factor ERF017)
- LOC104438998 (ethylene-responsive transcription factor ERF008)
- LOC104440056 (ethylene-responsive transcription factor ERF017)
- LOC104440331 (ethylene-responsive transcription factor TINY)
- LOC104441655 (ethylene-responsive transcription factor ERF061)
- LOC104441937 (ethylene-responsive transcription factor ERF039)
- LOC104443140 (ethylene-responsive transcription factor ERF025)
- LOC104443141 (dehydration-responsive element-binding protein 1D)
- LOC104443987 (ethylene-responsive transcription factor ERF061)
- LOC104445321 (dehydration-responsive element-binding protein 2F)
- LOC104447873 (ethylene-responsive transcription factor RAP2-1)
- LOC104448081 (ethylene-responsive transcription factor RAP2-4)
- LOC104449076 (dehydration-responsive element-binding protein 1B)
- LOC104449110 (dehydration-responsive element-binding protein 1D)
- LOC104449118 (dehydration-responsive element-binding protein 1B)
- LOC104449126 (dehydration-responsive element-binding protein 1D)
- LOC104449135 (dehydration-responsive element-binding protein 1B)
- LOC104449143 (dehydration-responsive element-binding protein 1D)
- LOC104449152 (dehydration-responsive element-binding protein 1B-like)
- LOC104449170 (dehydration-responsive element-binding protein 1D-like)
- LOC104449175 (dehydration-responsive element-binding protein 1B)
- LOC104449181 (dehydration-responsive element-binding protein 1B)
- LOC104449198 (dehydration-responsive element-binding protein 1B)
- LOC104449309 (ethylene-responsive transcription factor RAP2-1)
- LOC104449310 (ethylene-responsive transcription factor RAP2-1)
- LOC104449381 (ethylene-responsive transcription factor RAP2-4)
- LOC104449820 (ethylene-responsive transcription factor ERF021)
- LOC104449822 (ethylene-responsive transcription factor ERF021)
- LOC104449907 (ethylene-responsive transcription factor ERF036)
- LOC104450950 (ethylene-responsive transcription factor ERF014)
- LOC104451646 (dehydration-responsive element-binding protein 2D)
- LOC104452013 (ethylene-responsive transcription factor ERF020)
- LOC104452015 (ethylene-responsive transcription factor ERF022)
- LOC104454425 (dehydration-responsive element-binding protein 2B)
- LOC104457305 (ethylene-responsive transcription factor ERF008)
- LOC108955181 (ethylene-responsive transcription factor ERF011)
